Glutathione metabolism in Rhodospira trueperi ATCC 700224
Subsystem of EMBL GEMs Rhodospira trueperi ATCC 700224, a genome-scale metabolic model of Rhodospira trueperi ATCC 700224. It holds 3 reactions and 3 genes.
The model file names no subsystems; reactions are grouped by the subsystem or pathway that their identifiers have in BiGG, VMH, KEGG or MetaCyc, so a group may be only a fragment of its pathway.

1. Glutathione peridoxase (GTHPi), EC 1.11.1.9
   2 Reduced glutathione + Hydrogen peroxide => Oxidized glutathione + 2 H2O  (cytosol)
   Genes: WP_092786639.1

2. Glutathione hydralase (periplasmic) (GTHRDH_syn), EC 3.4.19, 3.4.19.13
   Reduced glutathione + H2O => Cys-Gly + L-Glutamate  (cytosol)
   Genes: WP_092782629.1

3. 5-Oxoproline amidohydrolase (ATP-hydrolysing) (ir) (OPAH), EC 3.5.2.9
   ATP + 2 H2O + 5-Oxoproline => ADP + L-Glutamate + H+ + Phosphate  (cytosol)
   Genes: WP_092784447.1

Genes: WP_092786639.1, WP_092782629.1, WP_092784447.1